Aliivibrio_finisterrensis_MAG_02__testmultiplegenomes_RAST_fbamodel_SEED_model (TheMEMOLab/SalmonMicrobialGenomeAtlas_SMGA): Propanoate metabolism
Organism: Aliivibrio finisterrensis
6 reactions and 11 genes.
The model file names no subsystems; reactions are grouped by the subsystem or pathway that their identifiers have in BiGG, VMH, KEGG or MetaCyc, so a group may be only a fragment of its pathway.

1. propanoyl CoA formate C propanoyltransferase, EC 2.3.1.-, 2.3.1.54
   CoA + 2-Oxobutyrate ⇌ Formate + Propionyl-CoA  (cytosol_0)
   Genes: Aliivibrio_finisterrensis_MAG_02__testmultiplegenomes.RAST.CDS.4984

2. propanoyl CoA phosphate propanoyltransferase, EC 2.3.1.-, 2.3.1.222, 2.3.1.8
   Phosphate + Propionyl-CoA ⇌ CoA + Propionyl phosphate  (cytosol_0)
   Genes: Aliivibrio_finisterrensis_MAG_02__testmultiplegenomes.RAST.CDS.2455

3. glycerone phosphate phosphate lyase methylglyoxal forming, EC 4.2.3.3
   Glycerone-phosphate → Phosphate + 2-Oxopropanal  (cytosol_0)
   Genes: Aliivibrio_finisterrensis_MAG_02__testmultiplegenomes.RAST.CDS.1746

4. Propionyladenylate CoA propionyltransferase, EC 6.2.1.1, 6.2.1.17
   CoA + Propionyladenylate → AMP + H+ + Propionyl-CoA  (cytosol_0)
   Genes: Aliivibrio_finisterrensis_MAG_02__testmultiplegenomes.RAST.CDS.3185

5. (2S,3R)-3-Hydroxybutane-1,2,3-tricarboxylate hydro-lyase, EC 4.2.1.99
   Methylisocitrate ⇌ H2O + cis-2-Methylaconitate  (cytosol_0)
   Genes: Aliivibrio_finisterrensis_MAG_02__testmultiplegenomes.RAST.CDS.4194 or Aliivibrio_finisterrensis_MAG_02__testmultiplegenomes.RAST.CDS.3984 or Aliivibrio_finisterrensis_MAG_02__testmultiplegenomes.RAST.CDS.139

6. Propane-1,3-diol:NAD+ 1-oxidoreductase, EC 1.1.1.1, 1.1.1.202
   NADH + H+ + Propanal ⇌ NAD + Optal  (cytosol_0)
   Genes: Aliivibrio_finisterrensis_MAG_02__testmultiplegenomes.RAST.CDS.2194 or Aliivibrio_finisterrensis_MAG_02__testmultiplegenomes.RAST.CDS.217 or Aliivibrio_finisterrensis_MAG_02__testmultiplegenomes.RAST.CDS.5217 or Aliivibrio_finisterrensis_MAG_02__testmultiplegenomes.RAST.CDS.1814